Fatty acid biosynthesis - Pseudactinotalea sp. HY158
KEGG pathway psei00061
Organism: Pseudactinotalea sp. HY158 (Prokaryotes > Bacteria > Actinomycetota > Pseudactinotalea)
Projected from a reference pathway through KEGG orthologs, so not all of it need apply to this organism.
Class: Metabolism > Lipid metabolism

## Reactions
* Acetyl-[acyl-carrier protein] + Malonyl-[acyl-carrier protein] => Acetoacetyl-[acp]. Acetyl-[acyl-carrier protein] + Malonyl-[acyl-carrier protein] <=> Acetoacetyl-[acp] + CO2 + Acyl-carrier protein (R04355, EC 2.3.1.179). Catalysed by 3-oxoacyl-[acyl-carrier-protein] synthase II: GCE65_03985, GCE65_08360.
* Acetoacetyl-[acp] <=> (3R)-3-Hydroxybutanoyl-[acyl-carrier protein]. (3R)-3-Hydroxybutanoyl-[acyl-carrier protein] + NADP+ <=> Acetoacetyl-[acp] + NADPH + H+ (R04533, EC 1.1.1.100). Catalysed by 3-oxoacyl-[acyl-carrier protein] reductase: GCE65_04015, GCE65_11600, GCE65_14830, GCE65_15305.
* But-2-enoyl-[acyl-carrier protein] <=> Butyryl-[acp]. Butyryl-[acp] + NADP+ <=> But-2-enoyl-[acyl-carrier protein] + NADPH + H+ (R04430, EC 1.3.1.104). Catalysed by enoyl-[acyl-carrier protein] reductase III: GCE65_03975.
* Butyryl-[acp] + Malonyl-[acyl-carrier protein] => 3-Oxohexanoyl-[acp]. Butyryl-[acp] + Malonyl-[acyl-carrier protein] <=> 3-Oxohexanoyl-[acp] + CO2 + Acyl-carrier protein (R04952, EC 2.3.1.179). Catalysed by 3-oxoacyl-[acyl-carrier-protein] synthase II: GCE65_03985, GCE65_08360.
* 3-Oxohexanoyl-[acp] <=> (3R)-3-Hydroxyhexanoyl-[acyl-carrier protein]. (3R)-3-Hydroxyhexanoyl-[acyl-carrier protein] + NADP+ <=> 3-Oxohexanoyl-[acp] + NADPH + H+ (R04953, EC 1.1.1.100). Catalysed by 3-oxoacyl-[acyl-carrier protein] reductase: GCE65_04015, GCE65_11600, GCE65_14830, GCE65_15305.
* trans-Hex-2-enoyl-[acp] <=> Hexanoyl-[acp]. Hexanoyl-[acp] + NADP+ <=> trans-Hex-2-enoyl-[acp] + NADPH + H+ (R04956, EC 1.3.1.104). Catalysed by enoyl-[acyl-carrier protein] reductase III: GCE65_03975.
* Hexanoyl-[acp] + Malonyl-[acyl-carrier protein] => 3-Oxooctanoyl-[acp]. Hexanoyl-[acp] + Malonyl-[acyl-carrier protein] <=> 3-Oxooctanoyl-[acp] + CO2 + Acyl-carrier protein (R04957, EC 2.3.1.179). Catalysed by 3-oxoacyl-[acyl-carrier-protein] synthase II: GCE65_03985, GCE65_08360.
* 3-Oxooctanoyl-[acp] <=> (3R)-3-Hydroxyoctanoyl-[acyl-carrier protein]. (3R)-3-Hydroxyoctanoyl-[acyl-carrier protein] + NADP+ <=> 3-Oxooctanoyl-[acp] + NADPH + H+ (R04536, EC 1.1.1.100). Catalysed by 3-oxoacyl-[acyl-carrier protein] reductase: GCE65_04015, GCE65_11600, GCE65_14830, GCE65_15305.
* trans-Oct-2-enoyl-[acp] <=> Octanoyl-[acp]. Octanoyl-[acp] + NADP+ <=> trans-Oct-2-enoyl-[acp] + NADPH + H+ (R04959, EC 1.3.1.104). Catalysed by enoyl-[acyl-carrier protein] reductase III: GCE65_03975.
* Octanoyl-[acp] + Malonyl-[acyl-carrier protein] => 3-Oxodecanoyl-[acp]. Octanoyl-[acp] + Malonyl-[acyl-carrier protein] <=> 3-Oxodecanoyl-[acp] + CO2 + Acyl-carrier protein (R04960, EC 2.3.1.179). Catalysed by 3-oxoacyl-[acyl-carrier-protein] synthase II: GCE65_03985, GCE65_08360.
* 3-Oxodecanoyl-[acp] <=> (3R)-3-Hydroxydecanoyl-[acyl-carrier protein]. (3R)-3-Hydroxydecanoyl-[acyl-carrier protein] + NADP+ <=> 3-Oxodecanoyl-[acp] + NADPH (R04534, EC 1.1.1.100). Catalysed by 3-oxoacyl-[acyl-carrier protein] reductase: GCE65_04015, GCE65_11600, GCE65_14830, GCE65_15305.
* trans-Dec-2-enoyl-[acp] <=> Decanoyl-[acp]. Decanoyl-[acp] + NADP+ <=> trans-Dec-2-enoyl-[acp] + NADPH + H+ (R04962, EC 1.3.1.104). Catalysed by enoyl-[acyl-carrier protein] reductase III: GCE65_03975.
* Decanoyl-[acp] + Malonyl-[acyl-carrier protein] => 3-Oxododecanoyl-[acp]. Decanoyl-[acp] + Malonyl-[acyl-carrier protein] <=> 3-Oxododecanoyl-[acp] + CO2 + Acyl-carrier protein (R04963, EC 2.3.1.179). Catalysed by 3-oxoacyl-[acyl-carrier-protein] synthase II: GCE65_03985, GCE65_08360.
* 3-Oxododecanoyl-[acp] <=> (3R)-3-Hydroxydodecanoyl-[acyl-carrier protein]. (3R)-3-Hydroxydodecanoyl-[acyl-carrier protein] + NADP+ <=> 3-Oxododecanoyl-[acp] + NADPH + H+ (R04964, EC 1.1.1.100). Catalysed by 3-oxoacyl-[acyl-carrier protein] reductase: GCE65_04015, GCE65_11600, GCE65_14830, GCE65_15305.
* trans-Dodec-2-enoyl-[acp] <=> Dodecanoyl-[acyl-carrier protein]. Dodecanoyl-[acyl-carrier protein] + NADP+ <=> trans-Dodec-2-enoyl-[acp] + NADPH + H+ (R04725, EC 1.3.1.104). Catalysed by enoyl-[acyl-carrier protein] reductase III: GCE65_03975.
* Dodecanoyl-[acyl-carrier protein] + Malonyl-[acyl-carrier protein] => 3-Oxotetradecanoyl-[acp]. Dodecanoyl-[acyl-carrier protein] + Malonyl-[acyl-carrier protein] <=> 3-Oxotetradecanoyl-[acp] + CO2 + Acyl-carrier protein (R04726, EC 2.3.1.179). Catalysed by 3-oxoacyl-[acyl-carrier-protein] synthase II: GCE65_03985, GCE65_08360.
* 3-Oxotetradecanoyl-[acp] <=> (3R)-3-Hydroxytetradecanoyl-[acyl-carrier protein]. (3R)-3-Hydroxytetradecanoyl-[acyl-carrier protein] + NADP+ <=> 3-Oxotetradecanoyl-[acp] + NADPH + H+ (R04566, EC 1.1.1.100). Catalysed by 3-oxoacyl-[acyl-carrier protein] reductase: GCE65_04015, GCE65_11600, GCE65_14830, GCE65_15305.
* trans-Tetradec-2-enoyl-[acp] <=> Tetradecanoyl-[acp]. Tetradecanoyl-[acp] + NADP+ <=> trans-Tetradec-2-enoyl-[acp] + NADPH + H+ (R04967, EC 1.3.1.104). Catalysed by enoyl-[acyl-carrier protein] reductase III: GCE65_03975.
* Tetradecanoyl-[acp] + Malonyl-[acyl-carrier protein] => 3-Oxohexadecanoyl-[acp]. Tetradecanoyl-[acp] + Malonyl-[acyl-carrier protein] <=> 3-Oxohexadecanoyl-[acp] + CO2 + Acyl-carrier protein (R04968, EC 2.3.1.179). Catalysed by 3-oxoacyl-[acyl-carrier-protein] synthase II: GCE65_03985, GCE65_08360.
* 3-Oxohexadecanoyl-[acp] <=> (3R)-3-Hydroxypalmitoyl-[acyl-carrier protein]. (3R)-3-Hydroxypalmitoyl-[acyl-carrier protein] + NADP+ <=> 3-Oxohexadecanoyl-[acp] + NADPH + H+ (R04543, EC 1.1.1.100). Catalysed by 3-oxoacyl-[acyl-carrier protein] reductase: GCE65_04015, GCE65_11600, GCE65_14830, GCE65_15305.
* trans-Hexadec-2-enoyl-[acp] <=> Hexadecanoyl-[acp]. Hexadecanoyl-[acp] + NADP+ <=> trans-Hexadec-2-enoyl-[acp] + NADPH + H+ (R04970, EC 1.3.1.104). Catalysed by enoyl-[acyl-carrier protein] reductase III: GCE65_03975.
* Acetyl-CoA <=> Malonyl-CoA. ATP + Acetyl-CoA + HCO3- <=> ADP + Orthophosphate + Malonyl-CoA (R00742, EC 6.4.1.2). Catalysed by acetyl-CoA/propionyl-CoA/long-chain acyl-CoA carboxylase, biotin carboxylase, biotin carboxyl carrier protein: GCE65_04170.
* Acetyl-CoA + Malonyl-[acyl-carrier protein] => Acetoacetyl-[acp]. Acetyl-CoA + Malonyl-[acyl-carrier protein] <=> Acetoacetyl-[acp] + CoA + CO2 (R10707, EC 2.3.1.180). Catalysed by 3-oxoacyl-[acyl-carrier-protein] synthase III: fabH (GCE65_08350).
* Hexadecanoic acid => Palmitoyl-CoA. ATP + Hexadecanoic acid + CoA <=> AMP + Palmitoyl-CoA + Diphosphate (R01280, EC 6.2.1.3). Catalysed by long-chain-fatty-acid---CoA ligase: GCE65_02470, GCE65_06870.
* Acyl-[acyl-carrier protein] + Malonyl-[acyl-carrier protein] => 3-Oxoacyl-[acyl-carrier protein]. Acyl-[acyl-carrier protein] + Malonyl-[acyl-carrier protein] <=> 3-Oxoacyl-[acyl-carrier protein] + CO2 + Acyl-carrier protein (R02768, EC 2.3.1.179). Catalysed by 3-oxoacyl-[acyl-carrier-protein] synthase II: GCE65_03985, GCE65_08360.
* 3-Oxoacyl-[acyl-carrier protein] <=> (3R)-3-Hydroxyacyl-[acyl-carrier protein]. (3R)-3-Hydroxyacyl-[acyl-carrier protein] + NADP+ <=> 3-Oxoacyl-[acyl-carrier protein] + NADPH + H+ (R02767, EC 1.1.1.100). Catalysed by 3-oxoacyl-[acyl-carrier protein] reductase: GCE65_04015, GCE65_11600, GCE65_14830, GCE65_15305.
* trans-2,3-Dehydroacyl-[acyl-carrier protein] <=> Acyl-[acyl-carrier protein]. Acyl-[acyl-carrier protein] + NADP+ <=> trans-2,3-Dehydroacyl-[acyl-carrier protein] + NADPH + H+ (R01404, EC 1.3.1.104). Catalysed by enoyl-[acyl-carrier protein] reductase III: GCE65_03975.
* Hexadecanoyl-[acp] + Malonyl-[acyl-carrier protein] => 3-Oxostearoyl-[acp]. Hexadecanoyl-[acp] + Malonyl-[acyl-carrier protein] <=> 3-Oxostearoyl-[acp] + Acyl-carrier protein + CO2 (R07762, EC 2.3.1.179). Catalysed by 3-oxoacyl-[acyl-carrier-protein] synthase II: GCE65_03985, GCE65_08360.
* 3-Oxostearoyl-[acp] <=> (3R)-3-Hydroxyoctadecanoyl-[acyl-carrier protein]. 3-Oxostearoyl-[acp] + NADPH + H+ <=> (3R)-3-Hydroxyoctadecanoyl-[acyl-carrier protein] + NADP+ (R07763, EC 1.1.1.100). Catalysed by 3-oxoacyl-[acyl-carrier protein] reductase: GCE65_04015, GCE65_11600, GCE65_14830, GCE65_15305.
* Long-chain fatty acid => Long-chain acyl-CoA. ATP + Long-chain fatty acid + CoA <=> AMP + Diphosphate + Long-chain acyl-CoA (R00390, EC 6.2.1.3). Catalysed by long-chain-fatty-acid---CoA ligase: GCE65_02470, GCE65_06870.

## Other genes on the map
* GCE65_08355: acyl carrier protein [K02078]

## Modules complete in this genome
* beta-Oxidation, acyl-CoA synthesis (M00086)
